Selenocysteinyl-tRNA(Sec) biosynthesis in Aliidiomarina iranensis

Class: Aminoacyl-tRNA biosynthesis. Proteins placed by automatic annotation (unreviewed entries).

Sub-pathway: L-seryl-tRNA(Sec) from L-serine and tRNA(Sec)
Step 1 of 1: serine--tRNA ligase (EC 6.1.1.11). Genes: serS (CWE08_04490, A0A432W0L8)
  tRNA(Ser) + L-serine + ATP = L-seryl-tRNA(Ser) + AMP + diphosphate + H(+) [RHEA:12292]
  tRNA(Sec) + L-serine + ATP = L-seryl-tRNA(Sec) + AMP + diphosphate + H(+) [RHEA:42580]
